EIF5A hypusination in Haloferax massiliensis

Class: Protein modification. Proteins placed by automatic annotation (unreviewed entries).

Member: deoxyhypusine synthase (EC 2.5.1.46). Genes: dys (BN996_02999, A0A0D6JUA7)
  [eIF5A protein]-L-lysine + spermidine = [eIF5A protein]-deoxyhypusine + propane-1,3-diamine [RHEA:33299]
